A KEGG organism pathway
Organism: Streptomyces fradiae (Prokaryotes > Bacteria > Actinomycetota > Streptomyces)
Genes are placed on KEGG's reference pathway by orthology. The organism may not use every step.
Only part of this genome's gene assignments is listed here.

Reactions
* Cholesterol => Cholest-4-en-3-one. Cholesterol + Oxygen <=> Cholest-4-en-3-one + Hydrogen peroxide (R01459, EC 1.1.3.6). Catalysed by cholesterol oxidase: CP974_18700.
* 3-[(3aS,4S,5R,7aS)-5-Hydroxy-7a-methyl-1-oxooctahydro-1H-inden-4-yl]-3-oxopropanoyl-CoA => Acetyl-CoA + (3aS,4S,5R,7aS)-5-Hydroxy-7a-methyl-1-oxooctahydro-1H-indene-4-carboxyl-CoA. 3-[(3aS,4S,5R,7aS)-5-Hydroxy-7a-methyl-1-oxooctahydro-1H-inden-4-yl]-3-oxopropanoyl-CoA + CoA <=> (3aS,4S,5R,7aS)-5-Hydroxy-7a-methyl-1-oxooctahydro-1H-indene-4-carboxyl-CoA + Acetyl-CoA (R13479, EC 2.3.1.16). Catalysed by acetyl-CoA acyltransferase: CP974_24880.
* 9-Carboxy-6-methyl-3,7-dioxononanoyl-CoA => Acetyl-CoA + 7-Carboxy-4-methyl-5-oxoheptanoyl-CoA. 9-Carboxy-6-methyl-3,7-dioxononanoyl-CoA + CoA <=> 7-Carboxy-4-methyl-5-oxoheptanoyl-CoA + Acetyl-CoA (R13483, EC 2.3.1.16). Catalysed by acetyl-CoA acyltransferase: CP974_24880.
* (25R)-3-Oxocholest-4-en-26-oyl-CoA <=> (25S)-3-Oxocholest-4-en-26-oyl-CoA (R13462, EC 5.1.99.4). Catalysed by alpha-methylacyl-CoA racemase: CP974_26755.
* 3,24-Dioxocholest-4-en-26-oyl-CoA => Propanoyl-CoA + 3-Oxochol-4-en-24-oyl-CoA. 3,24-Dioxocholest-4-en-26-oyl-CoA + CoA <=> 3-Oxochol-4-en-24-oyl-CoA + Propanoyl-CoA (R13467, EC 2.3.1.16). Catalysed by acetyl-CoA acyltransferase: CP974_24880.
* 3,22-Dioxochol-4-en-24-oyl-CoA => Acetyl-CoA + 3-Oxopregnene-20-carboxyl-CoA. 3,22-Dioxochol-4-en-24-oyl-CoA + CoA <=> 3-Oxopregnene-20-carboxyl-CoA + Acetyl-CoA (R13471, EC 2.3.1.16). Catalysed by acetyl-CoA acyltransferase: CP974_24880.

The pathway described above: Steroid degradation - Streptomyces fradiae
KEGG pathway sfb00984
Class: Metabolism > Xenobiotics biodegradation and metabolism
